Pyrimidine metabolism - Ogataea parapolymorpha
KEGG pathway opa00240
Organism: Ogataea parapolymorpha (Eukaryotes > Fungi > Ascomycetes > Pichiomycetes)
The steps and any description are KEGG's general ones. This genome's genes are matched to them by orthology.
Class: Metabolism > Nucleotide metabolism

De novo pyrimidine biosynthesis, glutamine (+ PRPP) => UMP (module M00051, complete in this genome):
(1) L-Glutamine => Carbamoyl phosphate. 2 ATP + L-Glutamine + HCO3- + H2O <=> 2 ADP + Orthophosphate + L-Glutamate + Carbamoyl phosphate (R00575, EC 6.3.5.5). Catalysed by carbamoyl-phosphate synthase large subunit: HPODL_02867; carbamoyl-phosphate synthase small subunit: HPODL_04943; carbamoyl-phosphate synthase / aspartate carbamoyltransferase: HPODL_00057.
(2) Carbamoyl phosphate => N-Carbamoyl-L-aspartate. Carbamoyl phosphate + L-Aspartate <=> Orthophosphate + N-Carbamoyl-L-aspartate (R01397, EC 2.1.3.2). Catalysed by carbamoyl-phosphate synthase / aspartate carbamoyltransferase: HPODL_00057.
(3) N-Carbamoyl-L-aspartate <=> (S)-Dihydroorotate. (S)-Dihydroorotate + H2O <=> N-Carbamoyl-L-aspartate (R01993, EC 3.5.2.3). Catalysed by dihydroorotase: HPODL_03557.
(4) (S)-Dihydroorotate <=> Orotate. (S)-Dihydroorotate + Quinone <=> Orotate + Hydroquinone (R01868, EC 1.3.5.2). Catalysed by dihydroorotate dehydrogenase: HPODL_05034.
(5) Orotate + 5-Phospho-alpha-D-ribose 1-diphosphate <=> Orotidine 5'-phosphate. Orotidine 5'-phosphate + Diphosphate <=> Orotate + 5-Phospho-alpha-D-ribose 1-diphosphate (R01870, EC 2.4.2.10). Catalysed by orotate phosphoribosyltransferase: HPODL_04479.
(6) Orotidine 5'-phosphate => UMP. Orotidine 5'-phosphate <=> UMP + CO2 (R00965, EC 4.1.1.23). Catalysed by orotidine-5'-phosphate decarboxylase: HPODL_04697.

Pyrimidine deoxyribonucleotide biosynthesis, UDP => dTTP (module M00938, complete in this genome):
(1) UDP => dUDP. dUDP + Thioredoxin disulfide + H2O <=> Thioredoxin + UDP (R02018, EC 1.17.4.1). Catalysed by ribonucleoside-diphosphate reductase subunit M1: HPODL_01654, HPODL_04149; ribonucleoside-diphosphate reductase subunit M2: HPODL_03249.
(2) dUDP <=> dUTP. ATP + dUDP <=> ADP + dUTP (R02331, EC 2.7.4.6). Catalysed by nucleoside-diphosphate kinase: HPODL_00273.
(3) dUTP => dUMP. dUTP + H2O <=> dUMP + Diphosphate (R02100, EC 3.6.1.23). Catalysed by dUTP diphosphatase: HPODL_03683.
(4) dUMP => dTMP. dUMP + 5,10-Methylenetetrahydrofolate <=> Dihydrofolate + dTMP (R02101, EC 2.1.1.45). Catalysed by thymidylate synthase: HPODL_02609.
(5) dTMP => dTDP. ATP + dTMP <=> ADP + dTDP (R02094, EC 2.7.4.9). Catalysed by dTMP kinase: HPODL_01735.
(6) dTDP <=> dTTP. ATP + dTDP <=> ADP + dTTP (R02093, EC 2.7.4.6). Catalysed by nucleoside-diphosphate kinase: HPODL_00273.

Pyrimidine ribonucleotide biosynthesis, UMP => UDP/UTP,CDP/CTP (module M00052, complete in this genome):
(1) UMP <=> UDP. ATP + UMP <=> ADP + UDP (R00158, EC 2.7.4.14). Catalysed by UMP-CMP kinase: HPODL_03371.
(2) UDP <=> UTP. ATP + UDP <=> ADP + UTP (R00156, EC 2.7.4.6). Catalysed by nucleoside-diphosphate kinase: HPODL_00273.
(3) UTP => CTP. ATP + UTP + Ammonia <=> ADP + Orthophosphate + CTP (R00571, EC 6.3.4.2). Catalysed by CTP synthase: HPODL_01417. Alternatively: ATP + UTP + L-Glutamine + H2O <=> ADP + Orthophosphate + CTP + L-Glutamate (R00573, EC 6.3.4.2). Catalysed by CTP synthase: HPODL_01417.
(4) CTP <=> CDP. ATP + CDP <=> ADP + CTP (R00570, EC 2.7.4.6). Catalysed by nucleoside-diphosphate kinase: HPODL_00273.

Deoxyribonucleotide biosynthesis, ADP/GDP/CDP/UDP => dATP/dGTP/dCTP/dUTP (module M00053, complete in this genome):
(1) ADP => dADP. dADP + Thioredoxin disulfide + H2O <=> Thioredoxin + ADP (R02017, EC 1.17.4.1). Catalysed by ribonucleoside-diphosphate reductase subunit M1: HPODL_01654, HPODL_04149; ribonucleoside-diphosphate reductase subunit M2: HPODL_03249.
(2) dADP => dATP. ATP + dADP <=> ADP + dATP (R01137, EC 2.7.4.6). Catalysed by nucleoside-diphosphate kinase: HPODL_00273.
(3) New starting compound: GDP => dGDP. dGDP + Thioredoxin disulfide + H2O <=> GDP + Thioredoxin (R02019, EC 1.17.4.1). Catalysed by ribonucleoside-diphosphate reductase subunit M1: HPODL_01654, HPODL_04149; ribonucleoside-diphosphate reductase subunit M2: HPODL_03249.
(4) dGDP => dGTP. ATP + dGDP <=> ADP + dGTP (R01857, EC 2.7.4.6). Catalysed by nucleoside-diphosphate kinase: HPODL_00273.
(5) New starting compound: CDP => dCDP. dCDP + Thioredoxin disulfide + H2O <=> Thioredoxin + CDP (R02024, EC 1.17.4.1). Catalysed by ribonucleoside-diphosphate reductase subunit M1: HPODL_01654, HPODL_04149; ribonucleoside-diphosphate reductase subunit M2: HPODL_03249.
(6) dCDP <=> dCTP. ATP + dCDP <=> ADP + dCTP (R02326, EC 2.7.4.6). Catalysed by nucleoside-diphosphate kinase: HPODL_00273.
(7) New starting compound: UDP => dUDP. Reaction R02018 (HPODL_01654, HPODL_04149, HPODL_03249), as in step 1 of module M00938.
(8) dUDP <=> dUTP. Reaction R02331 (HPODL_00273), as in step 2 of module M00938.

Further reactions:
  5,6-Dihydrouracil <=> 3-Ureidopropionate. 5,6-Dihydrouracil + H2O <=> 3-Ureidopropionate (R02269, EC 3.5.2.2). Catalysed by dihydropyrimidinase: HPODL_03775.
  (R)-5,6-Dihydrothymine <=> (R)-3-Ureidoisobutyrate. (R)-5,6-Dihydrothymine + H2O <=> (R)-3-Ureidoisobutyrate (R03055, EC 3.5.2.2). Catalysed by dihydropyrimidinase: HPODL_03775.
  3-Oxopropanoate => 3-Hydroxypropanoate. 3-Hydroxypropanoate + NADP+ <=> 3-Oxopropanoate + NADPH + H+ (R09289, EC 1.1.1.-). Catalysed by 3-hydroxy acid dehydrogenase / malonic semialdehyde reductase: HPODL_04523, HPODL_00340, HPODL_00864, HPODL_00889, HPODL_00001.
  Uracil => UMP. UMP + Diphosphate <=> Uracil + 5-Phospho-alpha-D-ribose 1-diphosphate (R00966, EC 2.4.2.9). Catalysed by uracil phosphoribosyltransferase: HPODL_02747.
  UMP => Uridine. UMP + H2O <=> Uridine + Orthophosphate (R00963, EC 3.1.3.5). Catalysed by 5'/3'-nucleotidase: HPODL_04868, HPODL_04869, HPODL_05364.
  Uridine => UMP. ATP + Uridine <=> ADP + UMP (R00964, EC 2.7.1.48). Catalysed by uridine kinase: HPODL_01508, HPODL_00675.
  Uracil <=> Pseudouridine 5'-phosphate. Uracil + D-Ribose 5-phosphate <=> Pseudouridine 5'-phosphate + H2O (R01055, EC 4.2.1.70). Catalysed by pseudouridylate synthase / pseudouridine kinase: HPODL_01016.
  Uridine => UMP. UTP + Uridine <=> UDP + UMP (R00967). Catalysed by uridine kinase: HPODL_01508, HPODL_00675.
  Uridine => UMP. GTP + Uridine <=> GDP + UMP (R00968, EC 2.7.1.48). Catalysed by uridine kinase: HPODL_01508, HPODL_00675.
  Uridine => UMP. ITP + Uridine <=> IDP + UMP (R00970). Catalysed by uridine kinase: HPODL_01508, HPODL_00675.
  Uridine => Uracil. Uridine + H2O <=> Uracil + D-Ribose (R01080, EC 3.2.2.3). Catalysed by uridine nucleosidase: HPODL_05050.
  Uridine => UMP. dGTP + Uridine <=> dGDP + UMP (R01880). Catalysed by uridine kinase: HPODL_01508, HPODL_00675.
  Uridine => UMP. dTTP + Uridine <=> dTDP + UMP (R02097). Catalysed by uridine kinase: HPODL_01508, HPODL_00675.
  Uridine => UMP. dCTP + Uridine <=> dCDP + UMP (R02327). Catalysed by uridine kinase: HPODL_01508, HPODL_00675.
  Uridine => UMP. dUTP + Uridine <=> dUDP + UMP (R02332). Catalysed by uridine kinase: HPODL_01508, HPODL_00675.
  UDP => UMP. UDP + H2O <=> UMP + Orthophosphate (R00155, EC 3.6.1.5). Catalysed by Golgi apyrase: HPODL_01487, HPODL_02355.
  dUMP => dUDP. ATP + dUMP <=> ADP + dUDP (R02098, EC 2.7.4.9). Catalysed by dTMP kinase: HPODL_01735.
  dUMP => Deoxyuridine. dUMP + H2O <=> Deoxyuridine + Orthophosphate (R02102, EC 3.1.3.5, 3.1.3.89). Catalysed by 5'/3'-nucleotidase: HPODL_04868, HPODL_04869, HPODL_05364; 5'-deoxynucleotidase: HPODL_03931.
  dTMP => Thymidine. dTMP + H2O <=> Thymidine + Orthophosphate (R01569, EC 3.1.3.5, 3.1.3.89). Catalysed by 5'/3'-nucleotidase: HPODL_04868, HPODL_04869, HPODL_05364; 5'-deoxynucleotidase: HPODL_03931.
  dTDP => dTMP. dTDP + H2O <=> dTMP + Orthophosphate (R02092, EC 3.6.1.5). Catalysed by Golgi apyrase: HPODL_01487, HPODL_02355.
  dTTP => dTDP. dTTP + H2O <=> dTDP + Orthophosphate (R02095, EC 3.6.1.5). Catalysed by Golgi apyrase: HPODL_01487, HPODL_02355.
  dTTP => dTMP. dTTP + H2O <=> dTMP + Diphosphate (R11323, EC 3.6.1.-). Catalysed by nucleoside triphosphate pyrophosphatase: HPODL_01962.
  UTP => UDP. UTP + H2O <=> UDP + Orthophosphate (R00159, EC 3.6.1.5). Catalysed by Golgi apyrase: HPODL_01487, HPODL_02355.
  UTP => UMP. UTP + H2O <=> UMP + Diphosphate (R00662, EC 3.6.1.-). Catalysed by nucleoside triphosphate pyrophosphatase: HPODL_01962.
  CTP => CMP. CTP + H2O <=> CMP + Diphosphate (R00515, EC 3.6.1.-). Catalysed by nucleoside triphosphate pyrophosphatase: HPODL_01962.
  Cytosine => Uracil. Cytosine + H2O <=> Uracil + Ammonia (R00974, EC 3.5.4.1). Catalysed by cytosine/creatinine deaminase: HPODL_04681.
  Cytidine => CMP. ATP + Cytidine <=> ADP + CMP (R00513, EC 2.7.1.48). Catalysed by uridine kinase: HPODL_01508, HPODL_00675.
  CMP => Cytidine. CMP + H2O <=> Cytidine + Orthophosphate (R00511, EC 3.1.3.5). Catalysed by 5'/3'-nucleotidase: HPODL_04868, HPODL_04869, HPODL_05364.
  Cytidine => CMP. UTP + Cytidine <=> UDP + CMP (R00516). Catalysed by uridine kinase: HPODL_01508, HPODL_00675.
  CMP <=> CDP. ATP + CMP <=> ADP + CDP (R00512, EC 2.7.4.14). Catalysed by UMP-CMP kinase: HPODL_03371.
  CDP => CMP. CDP + H2O <=> CMP + Orthophosphate (R00514, EC 3.6.1.5). Catalysed by Golgi apyrase: HPODL_01487, HPODL_02355.
  dCMP => dUMP. dCMP + H2O <=> dUMP + Ammonia (R01663, EC 3.5.4.12). Catalysed by dCMP deaminase: HPODL_03646.
  dCMP => Deoxycytidine. dCMP + H2O <=> Deoxycytidine + Orthophosphate (R01664, EC 3.1.3.5, 3.1.3.89). Catalysed by 5'/3'-nucleotidase: HPODL_04868, HPODL_04869, HPODL_05364; 5'-deoxynucleotidase: HPODL_03931.
  dCMP <=> dCDP. ATP + dCMP <=> ADP + dCDP (R01665, EC 2.7.4.14). Catalysed by UMP-CMP kinase: HPODL_03371.
  2'-Deoxy-5-hydroxymethylcytidine-5'-diphosphate => 2'-Deoxy-5-hydroxymethylcytidine-5'-triphosphate. 2'-Deoxy-5-hydroxymethylcytidine-5'-diphosphate + ATP <=> 2'-Deoxy-5-hydroxymethylcytidine-5'-triphosphate + ADP (R00139, EC 2.7.4.6). Catalysed by nucleoside-diphosphate kinase: HPODL_00273.
  Deoxycytidine => Deoxyuridine. Deoxycytidine + H2O <=> Deoxyuridine + Ammonia (R02485, EC 3.5.4.5). Catalysed by cytidine deaminase: HPODL_05175.
  Cytidine => CMP. GTP + Cytidine <=> GDP + CMP (R00517, EC 2.7.1.48). Catalysed by uridine kinase: HPODL_01508, HPODL_00675.
  Cytidine => CMP. dATP + Cytidine <=> dADP + CMP (R01548). Catalysed by uridine kinase: HPODL_01508, HPODL_00675.
  Cytidine => Uridine. Cytidine + H2O <=> Uridine + Ammonia (R01878, EC 3.5.4.5). Catalysed by cytidine deaminase: HPODL_05175.
  Cytidine => CMP. dGTP + Cytidine <=> dGDP + CMP (R02091). Catalysed by uridine kinase: HPODL_01508, HPODL_00675.
  Cytidine => CMP. dCTP + Cytidine <=> dCDP + CMP (R02371). Catalysed by uridine kinase: HPODL_01508, HPODL_00675.
  Cytidine => CMP. dUTP + Cytidine <=> dUDP + CMP (R02372). Catalysed by uridine kinase: HPODL_01508, HPODL_00675.
  CTP => CDP. CTP + H2O <=> CDP + Orthophosphate (R00569, EC 3.6.1.5). Catalysed by Golgi apyrase: HPODL_01487, HPODL_02355.
  5-Methylcytosine => Thymine. 5-Methylcytosine + H2O <=> Thymine + Ammonia (R01411, EC 3.5.4.1). Catalysed by cytosine/creatinine deaminase: HPODL_04681.
  Pseudouridine => Pseudouridine 5'-phosphate. ATP + Pseudouridine <=> ADP + Pseudouridine 5'-phosphate (R03315, EC 2.7.1.83). Catalysed by pseudouridylate synthase / pseudouridine kinase: HPODL_01016.
  3'-UMP => Uridine. 3'-UMP + H2O <=> Uridine + Orthophosphate (R01877, EC 3.1.3.6). Catalysed by 5'/3'-nucleotidase: HPODL_04868, HPODL_04869, HPODL_05364.
  3'-CMP => Cytidine. 3'-CMP + H2O <=> Cytidine + Orthophosphate (R02370, EC 3.1.3.6). Catalysed by 5'/3'-nucleotidase: HPODL_04868, HPODL_04869, HPODL_05364.

Modules complete in this genome:
  De novo pyrimidine biosynthesis, glutamine (+ PRPP) => UMP (M00051)
  Pyrimidine ribonucleotide biosynthesis, UMP => UDP/UTP,CDP/CTP (M00052)
  Deoxyribonucleotide biosynthesis, ADP/GDP/CDP/UDP => dATP/dGTP/dCTP/dUTP (M00053)
  Pyrimidine deoxyribonucleotide biosynthesis, UDP => dTTP (M00938)
